L-isoleucine biosynthesis in Sphingobium lactosutens DS20

Class: Amino-acid biosynthesis. Proteins placed by automatic annotation (unreviewed entries).

Sub-pathway: L-isoleucine from 2-oxobutanoate
Step 1 of 4: acetolactate synthase (EC 2.2.1.6). Genes: RLDS_08445 (T0HVJ4), RLDS_08455 (T0IWG7)
  2 pyruvate + H(+) = (2S)-2-acetolactate + CO2 [RHEA:25249]
Step 2 of 4: ketol-acid reductoisomerase (NADP(+)) (EC 1.1.1.86); ketol-acid reductoisomerase [NAD(P)(+)] (EC 1.1.1.383). Genes: ilvC (RLDS_08440, T0HSX3)
  (2R)-2,3-dihydroxy-3-methylbutanoate + NADP(+) = (2S)-2-acetolactate + NADPH + H(+) [RHEA:22068]
  (2R,3R)-2,3-dihydroxy-3-methylpentanoate + NADP(+) = (S)-2-ethyl-2-hydroxy-3-oxobutanoate + NADPH + H(+) [RHEA:13493]
Step 3 of 4: dihydroxy-acid dehydratase (EC 4.2.1.9). Genes: ilvD (RLDS_19125, T0IM89)
  (2R)-2,3-dihydroxy-3-methylbutanoate = 3-methyl-2-oxobutanoate + H2O [RHEA:24809]
  (2R,3R)-2,3-dihydroxy-3-methylpentanoate = (S)-3-methyl-2-oxopentanoate + H2O [RHEA:27694]
Step 4 of 4: branched-chain-amino-acid transaminase (EC 2.6.1.42). Genes: RLDS_15605 (T0HNG4)
  L-valine + 2-oxoglutarate = 3-methyl-2-oxobutanoate + L-glutamate [RHEA:24813]
  L-isoleucine + 2-oxoglutarate = (S)-3-methyl-2-oxopentanoate + L-glutamate [RHEA:24801]
  L-leucine + 2-oxoglutarate = 4-methyl-2-oxopentanoate + L-glutamate [RHEA:18321]
